A KEGG organism pathway
Organism: Solanum stenotomum (Eukaryotes > Plants > Eudicots > Nightshade family)
The steps and any description are KEGG's general ones. This genome's genes are matched to them by orthology.

## Reaction sequence 1
1. Phosphoenolpyruvate + D-Erythrose 4-phosphate => 2-Dehydro-3-deoxy-D-arabino-heptonate 7-phosphate. Phosphoenolpyruvate + D-Erythrose 4-phosphate + H2O <=> 2-Dehydro-3-deoxy-D-arabino-heptonate 7-phosphate + Orthophosphate (R01826, EC 2.5.1.54). Catalysed by 3-deoxy-7-phosphoheptulonate synthase: 125845197, 125851039, 125870223.
2. 2-Dehydro-3-deoxy-D-arabino-heptonate 7-phosphate => 3-Dehydroquinate. 2-Dehydro-3-deoxy-D-arabino-heptonate 7-phosphate <=> 3-Dehydroquinate + Orthophosphate (R03083, EC 4.2.3.4). Catalysed by 3-dehydroquinate synthase: 125849501.
3. 3-Dehydroquinate <=> 3-Dehydroshikimate. 3-Dehydroquinate <=> 3-Dehydroshikimate + H2O (R03084, EC 4.2.1.10). Catalysed by 3-dehydroquinate dehydratase / shikimate dehydrogenase: 125866151, 125866726, 125874535.
4. 3-Dehydroshikimate <=> Shikimate. Shikimate + NADP+ <=> 3-Dehydroshikimate + NADPH + H+ (R02413, EC 1.1.1.25). Catalysed by 3-dehydroquinate dehydratase / shikimate dehydrogenase: 125866151, 125866726, 125874535.
5. Shikimate => Shikimate 3-phosphate. ATP + Shikimate <=> ADP + Shikimate 3-phosphate (R02412, EC 2.7.1.71). Catalysed by shikimate kinase: 125856353.
6. Shikimate 3-phosphate <=> 5-O-(1-Carboxyvinyl)-3-phosphoshikimate. Phosphoenolpyruvate + Shikimate 3-phosphate <=> Orthophosphate + 5-O-(1-Carboxyvinyl)-3-phosphoshikimate (R03460, EC 2.5.1.19). Catalysed by 3-phosphoshikimate 1-carboxyvinyltransferase: 125845015, 125869387.
7. 5-O-(1-Carboxyvinyl)-3-phosphoshikimate => Chorismate. 5-O-(1-Carboxyvinyl)-3-phosphoshikimate <=> Chorismate + Orthophosphate (R01714, EC 4.2.3.5). Catalysed by chorismate synthase: 125854871, 125857013.

## Reaction sequence 2
1. Chorismate => Anthranilate. Chorismate + Ammonia <=> Anthranilate + Pyruvate + H2O (R00985, EC 4.1.3.27). Catalysed by anthranilate synthase component I: 125852872, 125872932, 125872936, 125873951, 125873955; anthranilate synthase component II: 125850342. Alternatively: Chorismate + L-Glutamine <=> Anthranilate + Pyruvate + L-Glutamate (R00986, EC 4.1.3.27). Catalysed by anthranilate synthase component I: 125852872, 125872932, 125872936, 125873951, 125873955; anthranilate synthase component II: 125850342.
2. Anthranilate <=> N-(5-Phospho-D-ribosyl)anthranilate. N-(5-Phospho-D-ribosyl)anthranilate + Diphosphate <=> Anthranilate + 5-Phospho-alpha-D-ribose 1-diphosphate (R01073, EC 2.4.2.18). Catalysed by anthranilate phosphoribosyltransferase: 125862275, 125872184.
3. N-(5-Phospho-D-ribosyl)anthranilate <=> 1-(2-Carboxyphenylamino)-1-deoxy-D-ribulose 5-phosphate (R03509, EC 5.3.1.24). Catalysed by phosphoribosylanthranilate isomerase: 125848728, 125872920.
4. 1-(2-Carboxyphenylamino)-1-deoxy-D-ribulose 5-phosphate <=> Indoleglycerol phosphate. 1-(2-Carboxyphenylamino)-1-deoxy-D-ribulose 5-phosphate <=> Indoleglycerol phosphate + CO2 + H2O (R03508, EC 4.1.1.48). Catalysed by indole-3-glycerol phosphate synthase: 125859375.
5. Indoleglycerol phosphate <=> L-Tryptophan. L-Serine + Indoleglycerol phosphate <=> L-Tryptophan + D-Glyceraldehyde 3-phosphate + H2O (R02722, EC 4.2.1.20). Catalysed by tryptophan synthase alpha chain: 125853470; tryptophan synthase beta chain: 125865160, 125865219, 125877210; tryptophan synthase beta chain: 125862649.

## Reaction sequence 3
1. Chorismate <=> Prephenate (R01715, EC 5.4.99.5). Catalysed by chorismate mutase: 125848947, 125850073.
2. Prephenate => L-Arogenate. Oxaloacetate + L-Arogenate <=> L-Aspartate + Prephenate (R01731, EC 2.6.1.78). Catalysed by bifunctional aspartate aminotransferase and glutamate/aspartate-prephenate aminotransferase: 125855225. Alternatively: L-Arogenate + 2-Oxoglutarate <=> Prephenate + L-Glutamate (R07276, EC 2.6.1.79). Catalysed by bifunctional aspartate aminotransferase and glutamate/aspartate-prephenate aminotransferase: 125855225.
3. L-Arogenate => L-Phenylalanine. L-Arogenate <=> L-Phenylalanine + H2O + CO2 (R00691, EC 4.2.1.51, 4.2.1.91). Catalysed by arogenate/prephenate dehydratase: 125843556, 125844910, 125848424, 125873208.

## Reaction sequence 4
1. Chorismate <=> Prephenate. Reaction R01715 (125848947, 125850073), as in step 1 of reaction sequence 3.
2. Prephenate => Phenylpyruvate. Prephenate <=> Phenylpyruvate + H2O + CO2 (R01373, EC 4.2.1.51, 4.2.1.91). Catalysed by arogenate/prephenate dehydratase: 125843556, 125844910, 125848424, 125873208.
3. Phenylpyruvate <=> L-Phenylalanine. L-Phenylalanine + 2-Oxoglutarate <=> Phenylpyruvate + L-Glutamate (R00694, EC 2.6.1.1, 2.6.1.5, 2.6.1.9). Catalysed by aspartate aminotransferase, chloroplastic: 125878283; tyrosine aminotransferase: 125862376, 125862455, 125866014, 125866237, 125875915, 125875916, 125875917, 125877185; histidinol-phosphate aminotransferase: 125845541, 125854984; aspartate aminotransferase, cytoplasmic: 125842015, 125876421; aspartate aminotransferase, mitochondrial: 125865411, 125875724; bifunctional aspartate aminotransferase and glutamate/aspartate-prephenate aminotransferase: 125855225.

## Further reactions
3-(4-Hydroxyphenyl)pyruvate <=> L-Tyrosine. L-Tyrosine + 2-Oxoglutarate <=> 3-(4-Hydroxyphenyl)pyruvate + L-Glutamate (R00734, EC 2.6.1.1, 2.6.1.5, 2.6.1.9). Catalysed by aspartate aminotransferase, chloroplastic: 125878283; tyrosine aminotransferase: 125862376, 125862455, 125866014, 125866237, 125875915, 125875916, 125875917, 125877185; histidinol-phosphate aminotransferase: 125845541, 125854984; aspartate aminotransferase, cytoplasmic: 125842015, 125876421; aspartate aminotransferase, mitochondrial: 125865411, 125875724; bifunctional aspartate aminotransferase and glutamate/aspartate-prephenate aminotransferase: 125855225.
L-Arogenate => L-Tyrosine. L-Arogenate + NADP+ <=> L-Tyrosine + CO2 + NADPH + H+ (R00733, EC 1.3.1.78). Catalysed by arogenate dehydrogenase (NADP+), plant: 125870837, 125872559, 125875929.
Indoleglycerol phosphate <=> Indole. Indoleglycerol phosphate <=> Indole + D-Glyceraldehyde 3-phosphate (R02340, EC 4.2.1.20). Catalysed by tryptophan synthase alpha chain: 125853470; tryptophan synthase beta chain: 125865160, 125865219, 125877210; tryptophan synthase beta chain: 125862649.
Indole => L-Tryptophan. L-Serine + Indole <=> L-Tryptophan + H2O (R00674, EC 4.2.1.20). Catalysed by tryptophan synthase alpha chain: 125853470; tryptophan synthase beta chain: 125865160, 125865219, 125877210; tryptophan synthase beta chain: 125862649.

## Compounds on the reference map, across all species
Phosphoenolpyruvate; L-Tryptophan; L-Phenylalanine; L-Tyrosine; Anthranilate; 5-Phospho-alpha-D-ribose 1-diphosphate; Phenylpyruvate; 3,4-Dihydroxybenzoate; Chorismate; Prephenate; D-Erythrose 4-phosphate; Quinate; D-Fructose 1,6-bisphosphate; L-Aspartate 4-semialdehyde; Indole; Shikimate; 3-Hydroxybenzoate; L-Arogenate; 3-Dehydroquinate; D-Fructose 1-phosphate; 3-(4-Hydroxyphenyl)pyruvate; 5-O-(1-Carboxyvinyl)-3-phosphoshikimate; 1-(2-Carboxyphenylamino)-1-deoxy-D-ribulose 5-phosphate; 3-Dehydroshikimate; Shikimate 3-phosphate; Indoleglycerol phosphate; N-(5-Phospho-D-ribosyl)anthranilate; 2-Dehydro-3-deoxy-D-arabino-heptonate 7-phosphate; 6-Deoxy-5-ketofructose 1-phosphate; 2-Amino-3,7-dideoxy-D-threo-hept-6-ulosonic acid; L-Homophenylalanine; 2-Oxo-4-phenylbutyric acid; 2-Benzylmalic acid; 3-Benzylmalic acid; (4R,5R)-4,5-Dihydroxycyclohexa-1(6),2-diene-1-carboxylate

This pathway is Phenylalanine, tyrosine and tryptophan biosynthesis - Solanum stenotomum.
KEGG pathway sstn00400
Class: Metabolism > Amino acid metabolism

## Modules complete in this genome
Shikimate pathway, phosphoenolpyruvate + erythrose-4P => chorismate (M00022)
Tryptophan biosynthesis, chorismate => tryptophan (M00023)
Tyrosine biosynthesis, chorismate => arogenate => tyrosine (M00040)
Phenylalanine biosynthesis, chorismate => arogenate => phenylalanine (M00910)

## Related pathways
Glycolysis / Gluconeogenesis; Pentose phosphate pathway; Ubiquinone and other terpenoid-quinone biosynthesis; Tyrosine metabolism; Phenylalanine metabolism; Tryptophan metabolism; Carbon fixation by Calvin cycle; Folate biosynthesis; Indole alkaloid biosynthesis; Phenylpropanoid biosynthesis; Isoquinoline alkaloid biosynthesis; Tropane, piperidine and pyridine alkaloid biosynthesis; Glucosinolate biosynthesis
